Aminoacyl-tRNA synthetases in Candidatus Nitrosocosmicus oleophilus MY3

Genome GCF_000802205.1 (Nitrososphaerota); 20 of 26 orthologous groups present.

- AlaS, Alanyl-tRNA synthetase (COG0013; EC 6.1.1.7): NMY3_RS11775 (WP_196816040.1, 933 aa)
  tRNA(Ala) + L-alanine + ATP = L-alanyl-tRNA(Ala) + AMP + diphosphate
- AsnS, Aspartyl/asparaginyl-tRNA synthetase (COG0017; EC 6.1.1.22): NMY3_RS11765 (WP_231100044.1, 443 aa), NMY3_RS13730 (WP_231100093.1, 446 aa), NMY3_RS15680 (WP_196816743.1, 436 aa)
  tRNA(Asn) + L-asparagine + ATP = L-asparaginyl-tRNA(Asn) + AMP + diphosphate + H(+)
- ArgS, Arginyl-tRNA synthetase (COG0018; EC 6.1.1.19): NMY3_RS10325 (WP_196815781.1, 664 aa)
  tRNA(Arg) + L-arginine + ATP = L-arginyl-tRNA(Arg) + AMP + diphosphate
- CysS, Cysteinyl-tRNA synthetase (COG0215; EC 6.1.1.16): NMY3_RS09620 (WP_196815669.1, 389 aa), NMY3_RS11185 (WP_196815935.1, 473 aa)
  tRNA(Cys) + L-cysteine + ATP = L-cysteinyl-tRNA(Cys) + AMP + diphosphate
- GatA, Asp-tRNAAsn/Glu-tRNAGln amidotransferase A subunit or related amidase (COG0154; EC 6.3.5.7): NMY3_RS11755 (WP_196816037.1, 487 aa), NMY3_RS14335 (WP_196816496.1, 483 aa)
  L-glutamyl-tRNA(Gln) + L-glutamine + ATP + H2O = L-glutaminyl-tRNA(Gln) + L-glutamate + ADP + phosphate + H(+)
- GatB, Asp-tRNAAsn/Glu-tRNAGln amidotransferase B subunit (COG0064): NMY3_RS11750 (WP_231100043.1, 512 aa)
- GRS1, Glycyl-tRNA synthetase (COG0423; EC 6.1.1.14): NMY3_RS08925 (WP_196815544.1, 485 aa)
  tRNA(Gly) + glycine + ATP = glycyl-tRNA(Gly) + AMP + diphosphate
- HisS, Histidyl-tRNA synthetase (COG0124; EC 6.1.1.21): NMY3_RS04200 (WP_196817677.1, 436 aa)
  tRNA(His) + L-histidine + ATP = L-histidyl-tRNA(His) + AMP + diphosphate + H(+)
- IleS, Isoleucyl-tRNA synthetase (COG0060; EC 6.1.1.5): NMY3_RS12980 (WP_196816263.1, 1082 aa)
  tRNA(Ile) + L-isoleucine + ATP = L-isoleucyl-tRNA(Ile) + AMP + diphosphate
- LeuS, Leucyl-tRNA synthetase (COG0495; EC 6.1.1.4): NMY3_RS11645 (WP_196816021.1, 1052 aa)
  tRNA(Leu) + L-leucine + ATP = L-leucyl-tRNA(Leu) + AMP + diphosphate
- LysS, Lysyl-tRNA synthetase (class I) (COG1384; EC 6.1.1.6): NMY3_RS11305 (WP_196815956.1, 569 aa)
  tRNA(Lys) + L-lysine + ATP = L-lysyl-tRNA(Lys) + AMP + diphosphate
- MetG, Methionyl-tRNA synthetase (COG0143; EC 6.1.1.10): NMY3_RS11195 (WP_231100027.1, 608 aa)
  tRNA(Met) + L-methionine + ATP = L-methionyl-tRNA(Met) + AMP + diphosphate
- PheS, Phenylalanyl-tRNA synthetase alpha subunit (COG0016; EC 6.1.1.20): NMY3_RS13220 (WP_196816301.1, 521 aa)
  tRNA(Phe) + L-phenylalanine + ATP = L-phenylalanyl-tRNA(Phe) + AMP + diphosphate + H(+)
- PheT, Phenylalanyl-tRNA synthetase beta subunit (COG0072; EC 6.1.1.20): NMY3_RS13215 (WP_196816300.1, 565 aa)
  tRNA(Phe) + L-phenylalanine + ATP = L-phenylalanyl-tRNA(Phe) + AMP + diphosphate + H(+)
- ProS, Prolyl-tRNA synthetase (COG0442; EC 6.1.1.15): NMY3_RS06225 (WP_231100362.1, 482 aa)
  tRNA(Pro) + L-proline + ATP = L-prolyl-tRNA(Pro) + AMP + diphosphate
- SerS, Seryl-tRNA synthetase (COG0172; EC 6.1.1.11): NMY3_RS15730 (WP_196816753.1, 446 aa)
  (1) tRNA(Ser) + L-serine + ATP = L-seryl-tRNA(Ser) + AMP + diphosphate + H(+). (2) tRNA(Sec) + L-serine + ATP = L-seryl-tRNA(Sec) + AMP + diphosphate + H(+)
- TrpS, Tryptophanyl-tRNA synthetase (COG0180; EC 6.1.1.2): NMY3_RS13225 (WP_231100079.1, 416 aa)
  tRNA(Trp) + L-tryptophan + ATP = L-tryptophyl-tRNA(Trp) + AMP + diphosphate + H(+)
- TyrS, Tyrosyl-tRNA synthetase (COG0162; EC 6.1.1.1): NMY3_RS15540 (WP_196816718.1, 362 aa)
  tRNA(Tyr) + L-tyrosine + ATP = L-tyrosyl-tRNA(Tyr) + AMP + diphosphate + H(+)
- ThrS, Threonyl-tRNA synthetase (COG0441; EC 6.1.1.3): NMY3_RS10885 (WP_196815881.1, 643 aa)
  tRNA(Thr) + L-threonine + ATP = L-threonyl-tRNA(Thr) + AMP + diphosphate + H(+)
- ValS, Valyl-tRNA synthetase (COG0525; EC 6.1.1.9): NMY3_RS01960 (WP_196817282.1, 797 aa)
  tRNA(Val) + L-valine + ATP = L-valyl-tRNA(Val) + AMP + diphosphate
Not found in this genome: AspS (COG0173), GatC (COG0721), GlyS (COG0751), GlyQ (COG0752), LysU (COG1190), SepRS (COG2024)
